Organism: Davidia involucrata
Source: MapMan bin assignment (PLAZA 5.0)

(MT) plus-end-tracking (13):
Dinv04678, Dinv17432, Dinv19943, Dinv22766, Dinv26863, Dinv28387, Dinv30031, Dinv34932, Dinv35709, Dinv37252, Dinv37607, Dinv38690, Dinv38908

Factor (11):
Dinv05172, Dinv07645, Dinv08651, Dinv11888, Dinv14778, Dinv17935, Dinv25703, Dinv30140, Dinv31129, Dinv41497, Dinv44636

Growth pause state regulator (2):
Dinv40736, Dinv22280

Cortical (12):
Dinv05084, Dinv07217, Dinv15302, Dinv20403, Dinv24859, Dinv27310, Dinv36601, Dinv37844, Dinv40960, Dinv42235, Dinv43506, Dinv44159

MapMan bin: Cytoskeleton organisation > microtubular network > microtubule dynamics
Identifier: 20.1.5
Parent bin: Cytoskeleton organisation > microtubular network
Child terms with annotated genes: Cytoskeleton organisation > microtubular network > microtubule dynamics > microtubule (MT) plus-end-tracking (13); Cytoskeleton organisation > microtubular network > microtubule dynamics > microtubule-stabilizing factor (WDL) (11); Cytoskeleton organisation > microtubular network > microtubule dynamics > microtubule growth pause state regulator (SPR2) (2); Cytoskeleton organisation > microtubular network > microtubule dynamics > cortical microtubule organisation (12)
